Guanine degradation in Nocardioides seonyuensis

Class: Purine metabolism. Proteins placed by automatic annotation (unreviewed entries).

Other members. Genes: EXE58_12325 (A0A4P7IFX4)
